Peptidoglycan recycling in Saccharopolyspora hordei

Class: Cell wall biogenesis. Proteins placed by automatic annotation (unreviewed entries).

Member: anhydro-N-acetylmuramic acid kinase (EC 2.7.1.170). Genes: anmK (HNR68_001787, A0A853AQU3)
  1,6-anhydro-N-acetyl-beta-muramate + ATP + H2O = N-acetyl-D-muramate 6-phosphate + ADP + H(+) [RHEA:24952]
